Carotenoid biosynthesis in Flavobacterium frigidarium
Subsystem of Flavobacterium_frigidarium_S12_bc09__testmultiplegenomes.RAST.fbamodel (TheMEMOLab/SalmonMicrobialGenomeAtlas_SMGA), a genome-scale metabolic model of Flavobacterium frigidarium. It holds 4 reactions and 2 genes.
The model file names no subsystems; reactions are grouped by the subsystem or pathway that their identifiers have in BiGG, VMH, KEGG or MetaCyc, so a group may be only a fragment of its pathway.

1. Geranylgeranyl diphosphate geranylgeranyl diphosphate geranylgeranyltransferase (rxn01489_c0), EC 2.5.1.32, 2.5.1.99
   2 Geranylgeranyl diphosphate => PPi + H+ + Prephytoene diphosphate  (cytosol_0)
   Genes: Flavobacterium_frigidarium_S12_bc09__testmultiplegenomes.RAST.CDS.2480

2. prephytoene diphosphate geranylgeranyl diphosphate geranylgeranyltransferase (rxn02945_c0), EC 2.5.1.32
   Prephytoene diphosphate => PPi + H+ + 15-cis-Phytoene  (cytosol_0)
   Genes: Flavobacterium_frigidarium_S12_bc09__testmultiplegenomes.RAST.CDS.2480

3. prephytoene diphosphate geranylgeranyl diphosphate geranylgeranyltransferase (rxn05031_c0), EC 2.5.1.32
   Prephytoene diphosphate => PPi + H+ + Phytoene  (cytosol_0)
   Genes: Flavobacterium_frigidarium_S12_bc09__testmultiplegenomes.RAST.CDS.2480

4. carotenoid beta end group lyase decyclizing (rxn03646_c0), EC 5.5.1.19
   Lycopene <=> gamma-Carotene  (cytosol_0)
   Genes: Flavobacterium_frigidarium_S12_bc09__testmultiplegenomes.RAST.CDS.3172

Genes: Flavobacterium_frigidarium_S12_bc09__testmultiplegenomes.RAST.CDS.2480, Flavobacterium_frigidarium_S12_bc09__testmultiplegenomes.RAST.CDS.3172